Organism: Boechera stricta
Source: BstrictaCyc enzyme list, placed on PMN pathways by enzyme name (computationally predicted pathway/genome database)

Steps:
1. H+ + prephenate => 3-phenyl-2-oxopropanoate + H2O + CO2 (EC 4.2.1.51)
   enzyme: prephenate dehydratase, encoded by Bostr.22252s0264, Bostr.27991s0146, Bostr.13671s0283, Bostr.25219s0121
2. L-phenylalanine + 2-oxoglutarate <=> 3-phenyl-2-oxopropanoate + L-glutamate (EC 2.6.1.57)
   enzyme: aromatic-amino-acid transaminase, encoded by Bostr.15774s0308
   follows step 3
3. L-tyrosine + 3-phenyl-2-oxopropanoate <=> 3-(4-hydroxyphenyl)pyruvate + L-phenylalanine (EC 2.6.1.57)
   enzyme: x aminotransferase, encoded by Bostr.26833s0879
   follows step 1
4. 3-(4-hydroxyphenyl)pyruvate + dioxygen => CO2 + homogentisate (EC 1.13.11.27)
   enzyme: 4-hydroxyphenylpyruvate dioxygenase, encoded by Bostr.25219s0299

Genes (7): Bostr.22252s0264, Bostr.27991s0146, Bostr.13671s0283, Bostr.25219s0121, Bostr.15774s0308, Bostr.26833s0879, Bostr.25219s0299

This is the pathway L-phenylalanine biosynthesis III (cytosolic, plants)

Identifier: PWY-7432
Pathway class: L-phenylalanine Biosynthesis
Evidence in the reference record: computational

Summary (from the reference record of this pathway):
Phenylalanine is one of the three proteinogenic aromatic amino acids produced only in plants and microorganisms which represents a central metabolite to which a major portion (~30%) of the carbon flux from photosynthesis is being directed [PMID 22554242]. Moreover, L-phenylalanine is precursor for a plethora of compounds which have been shown to be involved in plant defense (flavonoids - [PMID 11743081, 22404468]), signaling and protection (isoflavonoids - [PMID 12644640, 20921162]), reproduction (phenylpropanoids and volatiles - [PMID 20035037]) and general plant fitness (e.g. vitamin E - vitamin E biosynthesis (tocopherols); plastoquinone - plastoquinol-9 biosynthesis I; suberin - suberin monomers biosynthesis). The biosynthesis of L-phenylalanine has been known to comprise two major pathways, the pathway in plants via L-arogenate [PMID 20215586, 17726025] and the pathway via 2-oxo-3-phenylpropanoate utilized in microbes [PMID 15753077]. The plant pathway has been claimed to occur exclusively in plastids (reviewed in [PMID 22554242]). However, this all-plastidal paradigm was challenged when a cytosolic aromatic amino acid transaminase (PPY-AT) was detected in Petunia x hybrida which significantly contributed to the cellular L-phenylalanine biosynthesis. The PPY-AT was shown to exhibit an unusual substrate preference for L-tyrosine as amino donor and 2-oxo-3-phenylpropanoate as substrate forming L-phenylalanine and 4-hydroxyphenylpyruvate. Although PPY-AT also could utilize L-glutamate for L-phenylalanine formation the catalytic efficiency was clearly lower. The tyrosine:phenylpyruvate aminotransferase also catalyzed the corresponding reverse reactions with both co-substrates, i.e. 4-hydroxyphenylpyruvate and 2-oxoglutarate, respectively but with considerably less activity. The new cytosolic aromatic amino acid transaminase step was discussed as mediator for the interconnection of L-tyrosine catabolismus and L-phenylalanine anabolismus which will add another level of complexity to L-phenylalanine metabolism in plants [PMID 24270997]. The exactly same forward and reverse reactions were also carried out by a Cucumis melo aromatic amino acid transaminase [PMID 24270997] which had been previously reported to be involved in the formation of L-phenylalanine-derived volatiles in melon [PMID 20065117]. The generated 4-hydroxyphenylpyruvate produced in the forward reaction with 2-oxo-3-phenylpropanoate and L-tyrosine has been proposed to be involved in the formation of homogentisate which in turn for example feeds into vitamin E (tocopherols and tocotrienols) biosynthesis (e.g. vitamin E biosynthesis (tocotrienols)) [PMID 24270997]. The preceding enzymatic step in the pathway converting prephenate to 2-oxo-3-phenylpropanoate catalyzed by prephenyl dehydratase (PDT) remains to be elucidated although the catalytic activity was observed in extracts from Petunia petals [PMID 24270997].
